A KEGG organism pathway
Organism: Cytobacillus gottheilii (Prokaryotes > Bacteria > Bacilli > Cytobacillus)
The steps and any description are KEGG's general ones. This genome's genes are matched to them by orthology.
Only part of this genome's gene assignments is listed here.

## Genes
* cysE (J1899_00610): serine O-acetyltransferase [K00640; EC 2.3.1.30]
* J1899_20060: undecaprenyl/decaprenyl-phosphate alpha-N-acetylglucosaminyl 1-phosphate transferase [K02851; EC 2.7.8.33, 2.7.8.35]

The pathway described above: Exopolysaccharide biosynthesis - Cytobacillus gottheilii
KEGG pathway cgot00543
Class: Metabolism > Glycan biosynthesis and metabolism

Extracellular polysaccharides or exopolysaccharides (EPS) are diverse macromolecules synthesized by microorganisms and secreted into the surrounding environment. Major parts of biofilms for bacterial communities are formed by exopolysaccharides, such as colonic acid, alginate, Psl polysaccharide, poly-N-acetyl-glucosamine and vibrio polysaccharide. Other examples of EPSs include amylovoran and stewartan in plant-pathogenic bacteria, as well as industrially used xanthan.
